EMBL GEMs Pseudomonas taeanensis MS 3: Transport, Outer Membrane
Organism: Pseudomonas taeanensis MS 3
26 reactions and 16 genes.
The model file names no subsystems; reactions are grouped by the subsystem or pathway that their identifiers have in BiGG, VMH, KEGG or MetaCyc, so a group may be only a fragment of its pathway.

1. 1,4-alpha-D-glucan transport via diffusion (extracellular to periplasm) irreversible (14GLUCANtexi), EC 2.4.1.161
   1,4-alpha-D-glucan [extracellular space] → 1,4-alpha-D-glucan [periplasm]
   Genes: WP_025163656.1 or WP_025166512.1

2. 3-methylbutanoic acid transport via diffusion (extracellular to periplasm) (3MBtex)
   3-Methylbutanoic acid [extracellular space] ⇌ 3-Methylbutanoic acid [periplasm]
   Genes: WP_025167443.1 or WP_083491763.1

3. 4-hydroxybenzaldehyde transport via diffusion (extracellular to periplasm) (4HBALDtex)
   4-Hydroxybenzaldehyde [extracellular space] ⇌ 4-Hydroxybenzaldehyde [periplasm]
   Genes: WP_025167443.1 or WP_083491763.1

4. Butanol transport via diffusion (extracellular to periplasm) (BTOHtex)
   Butanol [extracellular space] ⇌ Butanol [periplasm]
   Genes: WP_025167443.1 or WP_083491763.1

5. Benzoate transport via diffusion (extracellular to periplasm) (BZtex)
   Benzoate [extracellular space] ⇌ Benzoate [periplasm]
   Genes: WP_025166115.1 or WP_025167443.1 or WP_083491763.1

6. CHOLS LPAREN ex RPAREN (CHOLS_ex)
   Choline sulfate [extracellular space] ⇌ Choline sulfate [periplasm]
   Genes: WP_025165884.1

7. Fatty acid (dodecanoate) transport via facilitated irreversible diffusion (extracellular to periplasm) (DDCAtexi)
   Dodecanoate (n-C12:0) [extracellular space] → Dodecanoate (n-C12:0) [periplasm]
   Genes: WP_029866544.1

8. Fe-enterobactin transport via ton system (extracellular) (FEENTERtonex)
   Fe-enterobactin [extracellular space] + H+ [periplasm] → H+ [cytosol] + Fe-enterobactin [periplasm]
   Genes: WP_025165845.1 and WP_025165846.1 and WP_025167684.1

9. Guanine transport via diffusion (extracellular to periplasm) (GUAtex)
   Guanine [extracellular space] ⇌ Guanine [periplasm]
   Genes: WP_025167443.1 or WP_083491763.1

10. Hexadecanoate transport via facilitated irreversible diffusion (extracellular to periplasm) (HDCAtexi)
   Hexadecanoate (n-C16:0) [extracellular space] → Hexadecanoate (n-C16:0) [periplasm]
   Genes: WP_029866544.1

11. Hexadecenoate transport via facilitated irreversible diffusion (extracellular to periplasm) (HDCEAtexi)
   Hexadecenoate (n-C16:1) [extracellular space] → Hexadecenoate (n-C16:1) [periplasm]
   Genes: WP_029866544.1

12. 4-hydroxyphenylacetate transport via diffusion (extracellular to periplasm) (HPAtex)
   4-Hydroxyphenylacetate [extracellular space] ⇌ 4-Hydroxyphenylacetate [periplasm]
   Genes: WP_025166951.1

13. Isobutyrate transport via diffusion (extracellular to periplasm) (IBTtex)
   Isobutyrate [extracellular space] ⇌ Isobutyrate [periplasm]
   Genes: WP_025167443.1 or WP_083491763.1

14. MaltoseMaltotriose transport via diffusion (extracellular to periplasm) irreversible (MALTtexi)
   Maltose [extracellular space] → Maltose [periplasm]
   Genes: WP_025163656.1 or WP_025166512.1

15. Xylt1 (M_Xylt1)
   M-Xylene [extracellular space] ⇌ M-Xylene [periplasm]

16. Octadecanoate transport via facilitated irreversible diffusion (extracellular to periplasm) (OCDCAtexi)
   Octadecanoate (n-C18:0) [extracellular space] → Octadecanoate (n-C18:0) [periplasm]
   Genes: WP_029866544.1

17. Octadecenoate (n-C18:1) transport via facilitated irreversible diffusion (extracellular to periplasm) (OCDCEAtexi)
   Octadecenoate (n-C18:1) [extracellular space] → Octadecenoate (n-C18:1) [periplasm]
   Genes: WP_029866544.1

18. P Xylt1 (P_Xylt1)
   P-methyltoluene [extracellular space] ⇌ P-methyltoluene [periplasm]

19. Salmochelin S4 Fe III transport via ton system extracellular (SALCHS4FEtonex)
   H+ [periplasm] + Salmochelin-S4-Fe-III [extracellular space] → H+ [cytosol] + Salmochelin-S4-Fe-III [periplasm]

20. Toluene  outer membrane porin transport (TOLtex)
   Toluene [extracellular space] ⇌ Toluene [periplasm]
   Genes: WP_025167443.1 or WP_051394299.1 or WP_083491763.1

21. Tetradecanoate transport via facilitated irreversible diffusion (extracellular to periplasm) (TTDCAtexi)
   Tetradecanoate (n-C14:0) [extracellular space] → Tetradecanoate (n-C14:0) [periplasm]
   Genes: WP_029866544.1

22. Tetradecenoate transport via facilitated irreversible diffusion (extracellular to periplasm) (TTDCEAtexi)
   Tetradecenoate (n-C14:1) [extracellular space] → Tetradecenoate (n-C14:1) [periplasm]
   Genes: WP_029866544.1

23. Novobiocin transport via diffusion (extracellular to periplasm) (NOVBCNtex)
   Novobiocin [extracellular space] ⇌ Novobiocin [periplasm]
   Genes: none (spontaneous)

24. Novobiocin transport via TolC system (NOVBCNtpp)
   H+ [periplasm] + Novobiocin [periplasm] → H+ [cytosol] + Novobiocin [extracellular space]
   Genes: (WP_025163231.1 and WP_025163232.1 and WP_025164283.1) or (WP_025163231.1 and WP_025164283.1 and WP_025165505.1)

25. Rifampin transport via diffusion (extracellular to periplasm) (RFAMPtex)
   Rifampin [extracellular space] ⇌ Rifampin [periplasm]
   Genes: none (spontaneous)

26. Rifampin transport via TolC system (RFAMPtpp)
   H+ [periplasm] + Rifampin [periplasm] → H+ [cytosol] + Rifampin [extracellular space]
   Genes: (WP_025163231.1 and WP_025163232.1 and WP_025164283.1) or (WP_025163231.1 and WP_025164283.1 and WP_025165505.1)